FAD biosynthesis in Streptomyces acidicola

Class: Cofactor biosynthesis. Proteins placed by automatic annotation (unreviewed entries).

Sub-pathway: FAD from FMN
Step 1 of 1: FAD synthase (EC 2.7.7.2); riboflavin kinase (EC 2.7.1.26). Genes: FPZ41_45715 (A0A5N8X8W0)
  FMN + ATP + H(+) = FAD + diphosphate [RHEA:17237]
  riboflavin + ATP = FMN + ADP + H(+) [RHEA:14357]
